Organism: Lactuca sativa
Source: MapMan bin assignment (PLAZA 5.0)

Genes assigned to this bin (18):
Lsat_1_v5_gn_1_119360, Lsat_1_v5_gn_1_123741, Lsat_1_v5_gn_1_33240, Lsat_1_v5_gn_1_33441, Lsat_1_v5_gn_1_34420, Lsat_1_v5_gn_1_34480, Lsat_1_v5_gn_2_26681, Lsat_1_v5_gn_2_58980, Lsat_1_v5_gn_2_59100, Lsat_1_v5_gn_4_90280, Lsat_1_v5_gn_5_131560, Lsat_1_v5_gn_5_131580, Lsat_1_v5_gn_5_131700, Lsat_1_v5_gn_5_37140, Lsat_1_v5_gn_5_37240, Lsat_1_v5_gn_5_37300, Lsat_1_v5_gn_5_37340, Lsat_1_v5_gn_5_37681

MapMan bin: Lipid metabolism > fatty acid biosynthesis > fatty acid desaturation > delta-7/delta-9 fatty acid desaturase (FAD5/ADS)
Identifier: 5.1.7.5
Parent bin: Lipid metabolism > fatty acid biosynthesis > fatty acid desaturation
